FMN biosynthesis in Noviherbaspirillum autotrophicum

Class: Cofactor biosynthesis. Proteins placed by automatic annotation (unreviewed entries).

Sub-pathway: FMN from riboflavin (ATP route)
Step 1 of 1: riboflavin kinase (EC 2.7.1.26); FAD synthase (EC 2.7.7.2). Genes: TSA66_07355 (A0A0C1YJH6)
  riboflavin + ATP = FMN + ADP + H(+) [RHEA:14357]
  FMN + ATP + H(+) = FAD + diphosphate [RHEA:17237]
